Riboflavin/FAD biosynthesis in Nitrogeniibacter mangrovi M9-3-2

Genome GCF_010983895.1 (Betaproteobacteria); 7 of 12 orthologous groups present.

- ribA, GTP cyclohydrolase II (COG0807; EC 3.5.4.25): G3580_RS02085 (WP_173763686.1, 371 aa)
  GTP + 4 H2O = 2,5-diamino-6-hydroxy-4-(5-phosphoribosylamino)-pyrimidine + formate + 2 phosphate + 3 H(+)
- RibD1, Diaminohydroxyphosphoribosylaminopyrimidine deaminase (COG0117; EC 3.5.4.26): G3580_RS13110 (WP_173768808.1, 357 aa)
  2,5-diamino-6-hydroxy-4-(5-phosphoribosylamino)-pyrimidine + H2O + H(+) = 5-amino-6-(5-phospho-D-ribosylamino)uracil + NH4(+)
- RibD2, 5-amino-6-(5-phosphoribosylamino)uracil reductase (COG1985; EC 1.1.1.193): G3580_RS13110 (WP_173768808.1, 357 aa)
  5-amino-6-(5-phospho-D-ribitylamino)uracil + NADP(+) = 5-amino-6-(5-phospho-D-ribosylamino)uracil + NADPH + H(+)
- RibB, 3,4-dihydroxy-2-butanone 4-phosphate synthase (COG0108; EC 4.1.99.12): G3580_RS02085 (WP_173763686.1, 371 aa)
  D-ribulose 5-phosphate = (2S)-2-hydroxy-3-oxobutyl phosphate + formate + H(+)
- RibE, 6,7-dimethyl-8-ribityllumazine synthase (COG0054; EC 2.5.1.78): G3580_RS02080 (WP_173763685.1, 157 aa)
  (2S)-2-hydroxy-3-oxobutyl phosphate + 5-amino-6-(D-ribitylamino)uracil = 6,7-dimethyl-8-(1-D-ribityl)lumazine + phosphate + 2 H2O + H(+)
- RibC, Riboflavin synthase (COG0307; EC 2.5.1.9): G3580_RS02090 (WP_173763687.1, 201 aa)
  2 6,7-dimethyl-8-(1-D-ribityl)lumazine + H(+) = 5-amino-6-(D-ribitylamino)uracil + riboflavin
- RibF1, FAD synthase (COG0196; EC 2.7.7.2): G3580_RS14200 (WP_173766559.1, 320 aa)
  FMN + ATP + H(+) = FAD + diphosphate
Not found in this genome: gch3 (COG2429), ArfB (COG1402), RibCA (COG1731), RifK (COG1339), RibL (COG0615)
